# Riboflavin metabolism - Vagococcus teuberi
KEGG pathway vte00740
Organism: Vagococcus teuberi (Prokaryotes > Bacteria > Bacilli > Vagococcus)
Genes are placed on KEGG's reference pathway by orthology. The organism may not use every step.
Class: Metabolism > Metabolism of cofactors and vitamins

## Reactions
* Riboflavin => FMN. ATP + Riboflavin <=> ADP + FMN (R00549, EC 2.7.1.26). Catalysed by riboflavin kinase / FMN adenylyltransferase: BHY08_03635.
* FMN => FAD. ATP + FMN <=> Diphosphate + FAD (R00161, EC 2.7.7.2). Catalysed by riboflavin kinase / FMN adenylyltransferase: BHY08_03635.
* FMN => Reduced FMN. Reduced FMN + NADP+ <=> FMN + NADPH + H+ (R05706, EC 1.5.1.38). Catalysed by FMN reductase (NADPH): BHY08_05990.
* Dimethylallyl diphosphate => Dimethylallyl phosphate. Dimethylallyl diphosphate + H2O <=> Dimethylallyl phosphate + Orthophosphate (R12896, EC 3.6.1.-). Catalysed by ADP-ribose diphosphatase: BHY08_06945.
* Prenol => Dimethylallyl phosphate. Prenol + ATP <=> Dimethylallyl phosphate + ADP (R12897, EC 2.7.1.-). Catalysed by hydroxyethylthiazole kinase: BHY08_09545.
